Organism: Halobacterium salinarum NRC-1. Proteins placed by automatic annotation (unreviewed entries).

Sub-pathway: UDP-N-acetyl-alpha-D-glucosamine from N-acetyl-alpha-D-glucosamine 1-phosphate
Step 1 of 1: UDP-N-acetylglucosamine diphosphorylase (EC 2.7.7.23); glucosamine-1-phosphate N-acetyltransferase (EC 2.3.1.157). Genes: graD2 (VNG_0009G, Q9HSZ8)
  N-acetyl-alpha-D-glucosamine 1-phosphate + UTP + H(+) = UDP-N-acetyl-alpha-D-glucosamine + diphosphate [RHEA:13509]
  alpha-D-glucosamine 1-phosphate + acetyl-CoA = N-acetyl-alpha-D-glucosamine 1-phosphate + CoA + H(+) [RHEA:13725]

Pathway: UDP-N-acetyl-alpha-D-glucosamine biosynthesis (nucleotide-sugar biosynthesis) in Halobacterium salinarum NRC-1.
